Monobactam biosynthesis - Mycetocola zhujimingii
KEGG pathway myl00261
Organism: Mycetocola zhujimingii (Prokaryotes > Bacteria > Actinomycetota > Mycetocola)
The steps and any description are KEGG's general ones. This genome's genes are matched to them by orthology.
Class: Metabolism > Biosynthesis of other secondary metabolites

[Reactions]
L-Aspartate => 4-Phospho-L-aspartate. ATP + L-Aspartate <=> ADP + 4-Phospho-L-aspartate (R00480, EC 2.7.2.4). Catalysed by aspartate kinase: C3E77_02615.
Pyruvate + L-Aspartate 4-semialdehyde => (2S,4S)-4-Hydroxy-2,3,4,5-tetrahydrodipicolinate. L-Aspartate 4-semialdehyde + Pyruvate <=> (2S,4S)-4-Hydroxy-2,3,4,5-tetrahydrodipicolinate + H2O (R10147, EC 4.3.3.7). Catalysed by 4-hydroxy-tetrahydrodipicolinate synthase: dapA (C3E77_04935).
(2S,4S)-4-Hydroxy-2,3,4,5-tetrahydrodipicolinate => 2,3,4,5-Tetrahydrodipicolinate. 2,3,4,5-Tetrahydrodipicolinate + NAD+ + H2O <=> (2S,4S)-4-Hydroxy-2,3,4,5-tetrahydrodipicolinate + NADH + H+ (R04198, EC 1.17.1.8). Catalysed by 4-hydroxy-tetrahydrodipicolinate reductase: C3E77_04900.
(2S,4S)-4-Hydroxy-2,3,4,5-tetrahydrodipicolinate => 2,3,4,5-Tetrahydrodipicolinate. 2,3,4,5-Tetrahydrodipicolinate + NADP+ + H2O <=> (2S,4S)-4-Hydroxy-2,3,4,5-tetrahydrodipicolinate + NADPH + H+ (R04199, EC 1.17.1.8). Catalysed by 4-hydroxy-tetrahydrodipicolinate reductase: C3E77_04900.

[Other genes on the map]
C3E77_02620: aspartate-semialdehyde dehydrogenase [K00133; EC 1.2.1.11]
